Bacteriochlorophyll biosynthesis in Allocoleopsis franciscana PCC 7113

Class: Porphyrin-containing compound metabolism. Proteins placed by automatic annotation (unreviewed entries).

Member: ferredoxin:protochlorophyllide reductase (ATP-dependent) (EC 1.3.7.7). Genes: chlB (Mic7113_4690, K9WJJ0)
  chlorophyllide a + oxidized 2[4Fe-4S]-[ferredoxin] + 2 ADP + 2 phosphate = protochlorophyllide a + reduced 2[4Fe-4S]-[ferredoxin] + 2 ATP + 2 H2O [RHEA:28202]
